Menaquinone biosynthesis in Pipistrellus kuhlii

Class: Quinol/quinone metabolism. Proteins placed by automatic annotation (unreviewed entries).

Member: 4-hydroxybenzoate polyprenyltransferase (EC 2.5.1.39). Genes: mPipKuh1_018388 (A0A7J7T184)
  menadiol + (2E,6E,10E)-geranylgeranyl diphosphate = menaquinol-4 + diphosphate [RHEA:74083]
  all-trans-decaprenyl diphosphate + 4-hydroxybenzoate = 4-hydroxy-3-(all-trans-decaprenyl)benzoate + diphosphate [RHEA:44564]
